Organism: Actinopolymorpha rutila. Proteins placed by automatic annotation (unreviewed entries).

Other members. Genes: F4554_000166 (A0A852Z7D7)

Pathway: glycosylphosphatidylinositol-anchor biosynthesis (glycolipid biosynthesis) in Actinopolymorpha rutila.
